Cyanoamino acid metabolism - Hungatella hathewayi
KEGG pathway hhj00460
Organism: Hungatella hathewayi (Prokaryotes > Bacteria > Clostridia > Hungatella)
Projected from a reference pathway through KEGG orthologs, so not all of it need apply to this organism.
Class: Metabolism > Metabolism of other amino acids

Reactions:
- alpha-Aminopropiononitrile => Alanine. alpha-Aminopropiononitrile + 2 H2O <=> Alanine + Ammonia (R03542, EC 3.5.5.1). Catalysed by nitrilase: NQ487_28675.
- gamma-Amino-gamma-cyanobutanoate => Glutamate. gamma-Amino-gamma-cyanobutanoate + 2 H2O <=> Glutamate + Ammonia (R01887, EC 3.5.5.1). Catalysed by nitrilase: NQ487_28675.
- L-Aspartate => L-Asparagine. ATP + L-Aspartate + Ammonia <=> AMP + Diphosphate + L-Asparagine (R00483, EC 6.3.1.1). Catalysed by aspartate--ammonia ligase: asnA (NQ487_02465).
- L-Asparagine => L-Aspartate. L-Asparagine + H2O <=> L-Aspartate + Ammonia (R00485, EC 3.5.1.1). Catalysed by L-asparaginase: NQ487_03635.
- Dhurrin => (S)-4-Hydroxymandelonitrile. Dhurrin + H2O <=> (S)-4-Hydroxymandelonitrile + beta-D-Glucose (R10035, EC 3.2.1.21). Catalysed by beta-glucosidase: NQ487_29065, NQ487_30155, NQ487_18995, NQ487_23215; beta-glucosidase: NQ487_07570, NQ487_20885, NQ487_22030.
- Glycine <=> L-Serine. 5,10-Methylenetetrahydrofolate + Glycine + H2O <=> Tetrahydrofolate + L-Serine (R00945, EC 2.1.2.1). Catalysed by glycine hydroxymethyltransferase: NQ487_04690.
- Prunasin => Mandelonitrile. Prunasin + H2O <=> Mandelonitrile + D-Glucose (R02558, EC 3.2.1.21). Catalysed by beta-glucosidase: NQ487_29065, NQ487_30155, NQ487_18995, NQ487_23215; beta-glucosidase: NQ487_07570, NQ487_20885, NQ487_22030.
- Amygdalin => Prunasin. Prunasin + D-Glucose <=> Amygdalin + H2O (R02985, EC 3.2.1.21). Catalysed by beta-glucosidase: NQ487_29065, NQ487_30155, NQ487_18995, NQ487_23215; beta-glucosidase: NQ487_07570, NQ487_20885, NQ487_22030.
- Lotaustralin => (2R)-2-Hydroxy-2-methylbutanenitrile. Lotaustralin + H2O <=> (2R)-2-Hydroxy-2-methylbutanenitrile + beta-D-Glucose (R10039, EC 3.2.1.21). Catalysed by beta-glucosidase: NQ487_29065, NQ487_30155, NQ487_18995, NQ487_23215; beta-glucosidase: NQ487_07570, NQ487_20885, NQ487_22030.
- Linamarin => Acetone cyanohydrin. Linamarin + H2O <=> Acetone cyanohydrin + beta-D-Glucose (R10040, EC 3.2.1.21). Catalysed by beta-glucosidase: NQ487_29065, NQ487_30155, NQ487_18995, NQ487_23215; beta-glucosidase: NQ487_07570, NQ487_20885, NQ487_22030.
